Organism: Intestinimonas butyriciproducens AF211, genome GCF_001454945.1 (Clostridia); 2 of 11 orthologous groups of one pathway present.

- ThiI, Adenylyl- and sulfurtransferase ThiI (COG0301; EC 2.8.1.4): IB211_RS01580 (WP_058116897.1, 390 aa)
- ThiN, Thiamine pyrophosphokinase (COG1564; EC 2.7.6.2): IB211_RS10750 (WP_033118177.1, 206 aa)
Not found in this genome: ThiC (COG0422), ThiD (COG0351), ThiS (COG2104), ThiE (COG0352), ThiG (COG2022), ThiH (COG1060), ThiL (COG0611), ThiM (COG2145), ThiR (COG1992)

Pathway or system: Thiamine biosynthesis.
